# Streptomycin biosynthesis - Candidatus Nitrosymbiomonas proteolyticus
KEGG pathway npy00521
Organism: Candidatus Nitrosymbiomonas proteolyticus (Prokaryotes > Bacteria > Armatimonadota > Nitrosymbiomonas)
Derived from the reference map by orthology, which does not show that the pathway is active here.
Class: Metabolism > Biosynthesis of other secondary metabolites

Streptomycin is an aminocyclitol-aminoglycoside antibiotic produced by Streptomyces griseus. Streptomycin consists of aminocyclitol (streptidine), 6-deoxyhexose (streptose), and N-methyl-L-glucosamine moieties, which are formed by independent biosynthetic pathways. All of the moieties are derived from D-glucose. The streptidine moiety is synthesized via myo-inositol, which is then oxidized at C-1 and transaminated to give scyllo-inosamine. After phosphorylation, the compound is transamidinated by arginine. The same procedure is repeated at the C-3 position. The streptose moiety is made from D-glucose via a dTDP-glucose pathway. The exact biosynthetic route for the N-methyl-L-glucosamine moiety is unknown, though the biosynthetic gene cluster have been proposed.

## dTDP-L-Rha biosynthesis, Glc-1P => dTDP-L-Rha (module M00793, complete in this genome)
1) D-Glucose 1-phosphate => dTDP-glucose. dTTP + D-Glucose 1-phosphate <=> Diphosphate + dTDP-glucose (R02328, EC 2.7.7.24). Catalysed by glucose-1-phosphate thymidylyltransferase: NPRO_05660, NPRO_09980.
2) dTDP-glucose => dTDP-4-oxo-6-deoxy-D-glucose. dTDP-glucose <=> dTDP-4-oxo-6-deoxy-D-glucose + H2O (R06513, EC 4.2.1.46). Catalysed by dTDP-glucose 4,6-dehydratase: NPRO_04790, NPRO_09970.
3) dTDP-4-oxo-6-deoxy-D-glucose <=> dTDP-4-dehydro-beta-L-rhamnose (R06514, EC 5.1.3.13). Catalysed by dTDP-4-dehydrorhamnose 3,5-epimerase: NPRO_09960.
4) dTDP-4-dehydro-beta-L-rhamnose => dTDP-L-rhamnose. dTDP-L-rhamnose + NADP+ <=> dTDP-4-dehydro-beta-L-rhamnose + NADPH + H+ (R02777, EC 1.1.1.133). Catalysed by dTDP-4-dehydrorhamnose reductase: NPRO_16520.

## Further reactions
1D-myo-Inositol 3-phosphate => myo-Inositol. 1D-myo-Inositol 3-phosphate + H2O <=> myo-Inositol + Orthophosphate (R01187, EC 3.1.3.25). Catalysed by myo-inositol-1(or 4)-monophosphatase: NPRO_15740.
D-Glucose => D-Glucose 6-phosphate. ATP + D-Glucose <=> ADP + D-Glucose 6-phosphate (R00299, EC 2.7.1.2). Catalysed by glucokinase: NPRO_22760.

## Compounds on the reference map, across all species
D-Glucose; D-Glucose 6-phosphate; D-Glucose 1-phosphate; myo-Inositol; Streptomycin; dTDP-4-dehydro-beta-L-rhamnose; 2,4,6/3,5-Pentahydroxycyclohexanone; dTDP-glucose; Streptidine 6-phosphate; Streptomycin 6-phosphate; 1-Amino-1-deoxy-scyllo-inositol; Dihydrostreptomycin 6-phosphate; 1-Amino-1-deoxy-scyllo-inositol 4-phosphate; 1-Guanidino-1-deoxy-scyllo-inositol 4-phosphate; 1D-1-Guanidino-3-amino-1,3-dideoxy-scyllo-inositol; dTDP-L-rhamnose; dTDP-L-dihydrostreptose; 1D-myo-Inositol 3-phosphate; 1-Guanidino-1-deoxy-scyllo-inositol; 1D-1-Guanidino-1-deoxy-3-dehydro-scyllo-inositol; O-(1->4)-alpha-L-Dihydrostreptosyl-streptidine 6-phosphate; NDP-N-methyl-L-glucosamine; N1-Amidinostreptamine 6-phosphate; dTDP-4-oxo-6-deoxy-D-glucose

## Modules complete in this genome
dTDP-L-Rha biosynthesis, Glc-1P => dTDP-L-Rha (M00793)

## Related pathways
Polyketide sugar unit biosynthesis
